A KEGG organism pathway
Organism: Shinella sp. HZN7 (Prokaryotes > Bacteria > Alphaproteobacteria > Shinella)
The steps and any description are KEGG's general ones. This genome's genes are matched to them by orthology.

Reactions
- 1-Acyl-sn-glycerol 3-phosphate => Phosphatidate. Phosphatidate + CoA <=> 1-Acyl-sn-glycerol 3-phosphate + Acyl-CoA (R02241, EC 2.3.1.51). Catalysed by 1-acyl-sn-glycerol-3-phosphate acyltransferase: shn_17715.
- Glycerol => sn-Glycerol 3-phosphate. ATP + Glycerol <=> ADP + sn-Glycerol 3-phosphate (R00847, EC 2.7.1.30). Catalysed by glycerol kinase: shn_13350, shn_14720, shn_27065.
- Acyl phosphate + sn-Glycerol 3-phosphate => 1-Acyl-sn-glycerol 3-phosphate. Acyl phosphate + sn-Glycerol 3-phosphate <=> 1-Acyl-sn-glycerol 3-phosphate + Orthophosphate (R12241, EC 2.3.1.275). Catalysed by acyl phosphate:glycerol-3-phosphate acyltransferase: shn_07205.
- 1,2-Diacyl-sn-glycerol => Phosphatidate. ATP + 1,2-Diacyl-sn-glycerol <=> ADP + Phosphatidate (R02240, EC 2.7.1.107). Catalysed by diacylglycerol kinase (ATP): shn_10120.
- 1,2-Diacyl-sn-glycerol => 1,2-Diacyl-3-alpha-D-glucosyl-sn-glycerol. UDP-glucose + 1,2-Diacyl-sn-glycerol <=> UDP + 1,2-Diacyl-3-alpha-D-glucosyl-sn-glycerol (R10850, EC 2.4.1.337). Catalysed by 1,2-diacylglycerol 3-alpha-glucosyltransferase/glucuronosyltransferase: shn_00420.
- Glycerol <=> Glycerone. Glycerol + NAD+ <=> Glycerone + NADH + H+ (R01034, EC 1.1.1.6). Catalysed by glycerol dehydrogenase: shn_23455.
- Glycerone => Glycerone phosphate. Phosphoenolpyruvate + Glycerone <=> Pyruvate + Glycerone phosphate (R01012, EC 2.7.1.121). Catalysed by phosphoenolpyruvate---glycerone phosphotransferase subunit DhaK: shn_29760, shn_29775; phosphoenolpyruvate---glycerone phosphotransferase subunit DhaL: shn_27195, shn_29765, shn_29780.
- D-Glyceraldehyde <=> D-Glycerate. D-Glyceraldehyde + NAD+ + H2O <=> D-Glycerate + NADH + H+ (R01752, EC 1.2.1.3). Catalysed by aldehyde dehydrogenase (NAD+): shn_17265.
- D-Glycerate => 2-Phospho-D-glycerate. D-Glycerate + ATP <=> 2-Phospho-D-glycerate + ADP (R08572, EC 2.7.1.165). Catalysed by glycerate 2-kinase: shn_02845.
- Acyl-[acyl-carrier protein] => Acyl phosphate. Acyl-[acyl-carrier protein] + Orthophosphate <=> Acyl phosphate + Acyl-carrier protein (R12240, EC 2.3.1.274). Catalysed by phosphate acyltransferase: shn_06675.

The pathway described above: Glycerolipid metabolism - Shinella sp. HZN7
KEGG pathway shz00561
Class: Metabolism > Lipid metabolism
